Fatty acid biosynthesis in Ehrlichia muris AS145

Class: Lipid metabolism. Proteins placed by automatic annotation (unreviewed entries).

Member: enoyl-[acyl-carrier-protein] reductase (NADH) (EC 1.3.1.9). Genes: EMUR_01390 (V9R5Q3)
  a 2,3-saturated acyl-[ACP] + NAD(+) = a (2E)-enoyl-[ACP] + NADH + H(+) [RHEA:10240]
Member: beta-ketoacyl-[acyl-carrier-protein] synthase III (EC 2.3.1.180). Genes: fabH (EMUR_03015, V9R7T5)
  malonyl-[ACP] + acetyl-CoA + H(+) = 3-oxobutanoyl-[ACP] + CO2 + CoA [RHEA:12080]
Member: 3-oxoacyl-[acyl-carrier-protein] reductase (EC 1.1.1.100). Genes: EMUR_01980 (V9R8L5)
  a (3R)-hydroxyacyl-[ACP] + NADP(+) = a 3-oxoacyl-[ACP] + NADPH + H(+) [RHEA:17397]
Member: beta-ketoacyl-[acyl-carrier-protein] synthase I (EC 2.3.1.41); beta-ketoacyl-[acyl-carrier-protein] synthase II (EC 2.3.1.179). Genes: EMUR_01090 (V9R5M1)
  a fatty acyl-[ACP] + malonyl-[ACP] + H(+) = a 3-oxoacyl-[ACP] + holo-[ACP] + CO2 [RHEA:22836]
  (9Z)-hexadecenoyl-[ACP] + malonyl-[ACP] + H(+) = 3-oxo-(11Z)-octadecenoyl-[ACP] + holo-[ACP] + CO2 [RHEA:55040]
Other members. Genes: acpP (EMUR_01095, V9R6W2)
